Arginine and proline metabolism in Bacillus nealsonii AAU1
Subsystem of AGORA2 Bacillus nealsonii AAU1, a genome-scale metabolic model of Bacillus nealsonii AAU1, version 2.01. It holds 29 reactions and 35 genes.

1. 1-Pyrroline-4-hydroxy-2-carboxylate aminohydrolase (decyclizing), EC 3.5.4.22
   1-Pyrroline-4-hydroxy-2-carboxylate + Water + proton <=> 2,5-Dioxopentanoate + Ammonium  (cytosol)
   Genes: g.31084.CDS.1061

2. 5-deoxyadenosine nuclosidase
   5-Deoxyadenosine + Water => 5-deoxyribose + Adenine  (cytosol)

3. acetylglutamate kinase, EC 2.7.2.8
   N-acetyl-L-glutamate(2-) + ATP => N-acetyl-L-gamma-glutamyl phosphate(3-) + ADP  (cytosol)
   Genes: 1202533.3.4247_19_1.peg

4. N-acetylornithine carbamoyltransferase, EC 2.1.3.9
   N(2)-acetyl-L-ornithine + Carbamoyl phosphate => N-Acetyl-L-citrulline + hydrogenphosphate  (cytosol)
   Genes: g.31084.CDS.2430 or g.31084.CDS.4027 or g.31084.CDS.2702

5. acetylornithine transaminase, EC 2.6.1.11
   N(2)-acetyl-L-ornithine + 2-Oxoglutarate <=> 2-acetamido-5-oxopentanoate + L-glutamate  (cytosol)
   Genes: 1202533.3.4246_7.peg

6. glutamate 5-kinase, EC 2.7.2.11
   ATP + L-glutamate => ADP + L-Glutamate 5-phosphate  (cytosol)
   Genes: 1202533.3.3139.peg or 1202533.3.3140.peg

7. Glutamate-5-semialdehyde dehydrogenase, reversible, EC 1.2.1.41
   L-Glutamate 5-phosphate + proton + Nicotinamide adenine dinucleotide phosphate - reduced <=> L-Glutamate 5-semialdehyde + Nicotinamide adenine dinucleotide phosphate + hydrogenphosphate  (cytosol)
   Genes: 1202533.3.3141.peg or 1202533.3.3142.peg

8. Adenosylmethionine Decarboxylase, EC 4.1.1.50
   S-Adenosyl-L-methionine + proton <=> S-Adenosylmethioninamine + Carbon dioxide  (cytosol)
   Genes: g.31084.CDS.3044

9. allophanate hydrolase, EC 3.5.1.54
   Allophanate + Water + 3 proton => 2 Carbon dioxide + 2 Ammonium  (cytosol)
   Genes: (g.31084.CDS.3716 or g.31084.CDS.3413) and (g.31084.CDS.3984 or g.31084.CDS.3588)

10. amidase, EC 3.5.1.4
   4-Guanidinobutanamide + Water => 4-Guanidinobutanoate + Ammonium  (cytosol)
   Genes: g.31084.CDS.828

11. amidase, EC 3.5.1.4
   Water + 2-Phenylacetamide => Ammonium + phenylacetate  (cytosol)
   Genes: g.31084.CDS.828

12. amidase, EC 3.5.1.4
   Acetamide + Water => Acetate + Ammonium  (cytosol)
   Genes: g.31084.CDS.828

13. amidase, EC 3.5.1.4
   Acrylamide + Water => acrylate + Ammonium  (cytosol)
   Genes: g.31084.CDS.828

14. arginine decarboxylase, EC 4.1.1.19
   L-arginine + proton => agmatinium(2+) + Carbon dioxide  (cytosol)
   Genes: g.31084.CDS.4979 or g.31084.CDS.470

15. agmatinase, EC 3.5.3.11
   agmatinium(2+) + Water => Putrescine + Urea  (cytosol)
   Genes: g.31084.CDS.1265

16. L-Erythro-4-Hydroxyglutamate:2-Oxoglutarate Aminotransferase, EC 2.6.1.1
   2-Oxoglutarate + erythro-4-hydroxy-L-glutamate(1-) => 4-hydroxy-2-oxoglutarate(2-) + L-glutamate  (cytosol)
   Genes: g.31084.CDS.395 or g.31084.CDS.1109 or g.31084.CDS.4803 or g.31084.CDS.1403 or g.31084.CDS.2870 or g.31084.CDS.4340

17. 2-dehydro-3-deoxy-phosphogluconate aldolase, EC 4.1.2.14
   4-hydroxy-2-oxoglutarate(2-) <=> glyoxylate + Pyruvate  (cytosol)
   Genes: (g.31084.CDS.1772 and g.31084.CDS.1772) or g.31084.CDS.1772

18. gamma-glutamyl-gamma aminobutyric acid dehydrogenase, EC 1.2.1.-
   gamma-glutamyl-gamma-butyraldehyde + Water + Nicotinamide adenine dinucleotide phosphate <=> gamma-glutamyl-gamma aminobutyric acid + 2 proton + Nicotinamide adenine dinucleotide phosphate - reduced  (cytosol)
   Genes: g.31084.CDS.132

19. Gamma-glutamyl-gamma aminobutyric acid dehydrogenase, NAD, EC 1.2.1.-
   gamma-glutamyl-gamma-butyraldehyde + Water + Nicotinamide adenine dinucleotide <=> gamma-glutamyl-gamma aminobutyric acid + 2 proton + Nicotinamide adenine dinucleotide - reduced  (cytosol)
   Genes: g.31084.CDS.132

20. methylthioadenosine nucleosidase, EC 3.2.2.16
   5-Methylthioadenosine + Water => 5-Methylthio-D-ribose + Adenine  (cytosol)
   Genes: g.31084.CDS.2345 and g.31084.CDS.2345

21. Nitric Oxide Synthase (Intermediate Forming), EC 1.14.13.39
   L-arginine + proton + Nicotinamide adenine dinucleotide phosphate - reduced + O2 => Water + Nicotinamide adenine dinucleotide phosphate + N-(omega)-Hydroxyarginine  (cytosol)
   Genes: g.31084.CDS.1584

22. N-(omega)-Hydroxyarginine,NADPH:oxygen oxidoreductase (nitric-oxide-forming), EC 1.14.13.165
   Nicotinamide adenine dinucleotide phosphate - reduced + 2 N-(omega)-Hydroxyarginine + 2 O2 => 2 L-citrulline + 2 Water + proton + Nicotinamide adenine dinucleotide phosphate + 2 Nitric oxide  (cytosol)
   Genes: g.31084.CDS.1584

23. ornithine transaminase, EC 2.6.1.13
   2-Oxoglutarate + Ornithine => L-Glutamate 5-semialdehyde + L-glutamate  (cytosol)
   Genes: g.31084.CDS.1796 or g.31084.CDS.1942

24. L-ProlineNADP+ 5-oxidoreductase, EC 1.5.1.2
   Nicotinamide adenine dinucleotide phosphate + L-proline <=> 1-Pyrroline-5-carboxylate + 2 proton + Nicotinamide adenine dinucleotide phosphate - reduced  (cytosol)
   Genes: g.31084.CDS.3079 or g.31084.CDS.2277 or g.31084.CDS.1775

25. L-ProlineNAD+ 5-Oxidoreductase, EC 1.5.1.2, 1.5.99.8
   Nicotinamide adenine dinucleotide + L-proline => 1-Pyrroline-5-carboxylate + 2 proton + Nicotinamide adenine dinucleotide - reduced  (cytosol)
   Genes: g.31084.CDS.3079 or g.31084.CDS.2277 or g.31084.CDS.1775

26. Proline Dehydrogenase, EC 1.5.-.-, 1.5.99.8
   Flavin adenine dinucleotide oxidized + L-proline => 1-Pyrroline-5-carboxylate + Flavin adenine dinucleotide reduced + proton  (cytosol)
   Genes: g.31084.CDS.4903

27. Proline dehydrogenase (trans-4-Hydroxy-L-proline), EC 1.5.99.8
   trans-4-hydroxy-L-proline + Flavin adenine dinucleotide oxidized <=> L-1-Pyrroline-3-hydroxy-5-carboxylate + Flavin adenine dinucleotide reduced + proton  (cytosol)
   Genes: g.31084.CDS.4903

28. N-succinyl-L-citrulline desuccinylase (spontaneous)
   Water + N-succinyl-L-citrulline => L-citrulline + proton + Succinate  (cytosol)

29. putative succinylornthine synthesis (hypothetical reaction)
   Ornithine + Succinate => Water + N2-Succinyl-L-ornithine  (cytosol)